Pathway: Exopolysaccharide biosynthesis - Veillonella orientalis
KEGG pathway vor00543
Organism: Veillonella orientalis (Prokaryotes > Bacteria > other Bacillota > Veillonella)
Derived from the reference map by orthology, which does not show that the pathway is active here.
Class: Metabolism > Glycan biosynthesis and metabolism

[Genes]
VEIS_15260: undecaprenyl-phosphate alpha-N-acetylglucosaminyl 1-phosphate transferase [K02851; EC 2.7.8.33, 2.7.8.35]
VEIS_01330: serine acetyltransferase [K00640; EC 2.3.1.30]
